Organism: Aequorivita viscosa. Proteins placed by automatic annotation (unreviewed entries).

Member: glycine hydroxymethyltransferase (EC 2.1.2.1). Genes: glyA (SAMN04487908_13714, A0A1M6NQP0)
  (6R)-5,10-methylene-5,6,7,8-tetrahydrofolate + glycine + H2O = (6S)-5,6,7,8-tetrahydrofolate + L-serine [RHEA:15481]
Member: formate--tetrahydrofolate ligase (EC 6.3.4.3). Genes: fhs (SAMN04487908_101104, A0A1M6A7Y2)
  (6S)-5,6,7,8-tetrahydrofolate + formate + ATP = (6R)-10-formyltetrahydrofolate + ADP + phosphate [RHEA:20221]
Member: methylenetetrahydrofolate dehydrogenase (NADP(+)) (EC 1.5.1.5); methenyltetrahydrofolate cyclohydrolase (EC 3.5.4.9). Genes: folD (SAMN04487908_104142, A0A1M6D345)
  (6R)-5,10-methylene-5,6,7,8-tetrahydrofolate + NADP(+) = (6R)-5,10-methenyltetrahydrofolate + NADPH [RHEA:22812]
  (6R)-5,10-methenyltetrahydrofolate + H2O = (6R)-10-formyltetrahydrofolate + H(+) [RHEA:23700]

Pathway: tetrahydrofolate interconversion (one-carbon metabolism) in Aequorivita viscosa.
